Carbohydrate metabolism > sucrose metabolism > regulation of sucrose/starch partitioning > bifunctional 6-phosphofructo-2-kinase and fructose-2,6-bisphosphatase
Populus trichocarpa, MapMan bin assignment (PLAZA 5.0)

Identifier: 3.1.5.1
Parent bin: Carbohydrate metabolism > sucrose metabolism > regulation of sucrose/starch partitioning

Genes assigned to this bin (2):
- LOC7496790 (6-phosphofructo-2-kinase/fructose-2,6-bisphosphatase)
- LOC7454849 (6-phosphofructo-2-kinase/fructose-2,6-bisphosphatase)
